Organism: Mus musculus (translated from human by orthology)

Regulation collected from pathway and interaction resources:
1. E2f4 (Transcription factor E2F4) regulates transcription of [this gene product] [HTRIdb; PMID 17531812]

Target: Or10g9
Identifier: Q8VH10